Ether lipid metabolism - Drosophila arizonae
KEGG pathway daz00565
Organism: Drosophila arizonae (Eukaryotes > Animals > Insects > Diptera)
The steps and any description are KEGG's general ones. This genome's genes are matched to them by orthology.
Class: Metabolism > Lipid metabolism

Reactions:
* 1-(1-Alkenyl)-sn-glycero-3-phosphocholine => sn-Glycero-3-phosphocholine. 1-(1-Alkenyl)-sn-glycero-3-phosphocholine + H2O <=> Aldehyde + sn-Glycero-3-phosphocholine (R02745, EC 3.3.2.2). Catalysed by alkenylglycerophosphocholine hydrolase: 108610533.
* sn-Glycero-3-phosphoethanolamine => 1-(1-Alkenyl)-sn-glycero-3-phosphoethanolamine. 1-(1-Alkenyl)-sn-glycero-3-phosphoethanolamine + H2O <=> Aldehyde + sn-Glycero-3-phosphoethanolamine (R03415, EC 3.3.2.2). Catalysed by alkenylglycerophosphocholine hydrolase: 108610533.
* O-1-Alk-1-enyl-2-acyl-sn-glycero-3-phosphoethanolamine => 1-(1-Alkenyl)-sn-glycero-3-phosphoethanolamine. O-1-Alk-1-enyl-2-acyl-sn-glycero-3-phosphoethanolamine + H2O <=> 1-(1-Alkenyl)-sn-glycero-3-phosphoethanolamine + Carboxylate (R07379, EC 3.1.1.4). Catalysed by secretory phospholipase A2: GXIVsPLA2 (108612339), 108616052, sPLA2 (108617017), 108617018, GIIIspla2 (108617885), 108618294; calcium-independent phospholipase A2: iPLA2-VIA (108613870).
* O-1-Alk-1-enyl-2-acyl-sn-glycero-3-phosphoethanolamine <=> 1-Alkenyl-2-acylglycerol. O-1-Alk-1-enyl-2-acyl-sn-glycero-3-phosphoethanolamine + CMP <=> 1-Alkenyl-2-acylglycerol + CDP-ethanolamine (R07384, EC 2.7.8.1). Catalysed by ethanolaminephosphotransferase: 108609832, 108610048; choline/ethanolamine phosphotransferase: bbc (108615613).
* O-1-Alk-1-enyl-2-acyl-sn-glycero-3-phosphoethanolamine => 2-Acyl-1-(1-alkenyl)-sn-glycero-3-phosphate. O-1-Alk-1-enyl-2-acyl-sn-glycero-3-phosphoethanolamine + H2O <=> 2-Acyl-1-(1-alkenyl)-sn-glycero-3-phosphate + Ethanolamine (R07385, EC 3.1.4.4). Catalysed by phospholipase D1/2: Pld (108615652); phospholipase D3/4: 108610721, 108611808.
* 1-Alkyl-2-acetyl-sn-glycerol => 2-Acetyl-1-alkyl-sn-glycero-3-phosphocholine. CDP-choline + 1-Alkyl-2-acetyl-sn-glycerol <=> CMP + 2-Acetyl-1-alkyl-sn-glycero-3-phosphocholine (R04321, EC 2.7.8.2). Catalysed by choline/ethanolamine phosphotransferase: bbc.
* 2-Acetyl-1-alkyl-sn-glycero-3-phosphocholine => 1-Organyl-2-lyso-sn-glycero-3-phosphocholine. 2-Acetyl-1-alkyl-sn-glycero-3-phosphocholine + H2O <=> 1-Organyl-2-lyso-sn-glycero-3-phosphocholine + Acetate (R04452, EC 3.1.1.47). Catalysed by platelet-activating factor acetylhydrolase IB subunit alpha: Lis-1 (108616412); platelet-activating factor acetylhydrolase IB subunit beta/gamma: Paf-AHalpha (108619629).
* 1-Organyl-2-lyso-sn-glycero-3-phosphocholine => 2-Acetyl-1-alkyl-sn-glycero-3-phosphocholine. Acetyl-CoA + 1-Organyl-2-lyso-sn-glycero-3-phosphocholine <=> CoA + 2-Acetyl-1-alkyl-sn-glycero-3-phosphocholine (R03437, EC 2.3.1.67). Catalysed by lysophosphatidylcholine acyltransferase / lyso-PAF acetyltransferase: LPCAT (108618902).
* 1-Organyl-2-lyso-sn-glycero-3-phosphocholine => 1-Radyl-2-acyl-sn-glycero-3-phosphocholine. Acyl-CoA + 1-Organyl-2-lyso-sn-glycero-3-phosphocholine <=> CoA + 1-Radyl-2-acyl-sn-glycero-3-phosphocholine (R03438, EC 2.3.1.23). Catalysed by lysophosphatidylcholine acyltransferase / lyso-PAF acetyltransferase: LPCAT.
* 1-Radyl-2-acyl-sn-glycero-3-phosphocholine => 1-Organyl-2-lyso-sn-glycero-3-phosphocholine. 1-Radyl-2-acyl-sn-glycero-3-phosphocholine + H2O <=> 1-Organyl-2-lyso-sn-glycero-3-phosphocholine + Carboxylate (R07387, EC 3.1.1.4). Catalysed by secretory phospholipase A2: GXIVsPLA2, 108616052, sPLA2, 108617018, GIIIspla2, 108618294; calcium-independent phospholipase A2: iPLA2-VIA.
* 2-Acyl-1-alkyl-sn-glycero-3-phosphate => 1-Alkyl-2-acylglycerol. 2-Acyl-1-alkyl-sn-glycero-3-phosphate + H2O <=> 1-Alkyl-2-acylglycerol + Orthophosphate (R04162, EC 3.1.3.4). Catalysed by phospholipid phosphatase: laza (108613956), 108613957, 108613958, 108613959, 108613960, wun (108615761), wun2 (108615762).
* 1-Alkyl-2-acylglycerol => 1-Alkyl-2-acylglycerophosphoethanolamine. CDP-ethanolamine + 1-Alkyl-2-acylglycerol <=> CMP + 1-Alkyl-2-acylglycerophosphoethanolamine (R06364, EC 2.7.8.1). Catalysed by ethanolaminephosphotransferase: 108609832, 108610048; choline/ethanolamine phosphotransferase: bbc.
* 1-Alkyl-2-acylglycerophosphoethanolamine => O-1-Alk-1-enyl-2-acyl-sn-glycero-3-phosphoethanolamine. 1-Alkyl-2-acylglycerophosphoethanolamine + 2 Ferrocytochrome b5 + Oxygen + 2 H+ <=> O-1-Alk-1-enyl-2-acyl-sn-glycero-3-phosphoethanolamine + 2 Ferricytochrome b5 + 2 H2O (R04571, EC 1.14.19.77). Catalysed by plasmanylethanolamine desaturase: Kua (108609928).
* 1-Alkyl-2-acylglycerol => 1-Radyl-2-acyl-sn-glycero-3-phosphocholine. 1-Alkyl-2-acylglycerol + CDP-choline <=> 1-Radyl-2-acyl-sn-glycero-3-phosphocholine + CMP (R07389, EC 2.7.8.2). Catalysed by choline/ethanolamine phosphotransferase: bbc.
* 1-Alkyl-2-acylglycerol => Galactosyl-1-alkyl-2-acylglycerol. 1-Alkyl-2-acylglycerol + UDP-alpha-D-galactose <=> Galactosyl-1-alkyl-2-acylglycerol + UDP (R10804, EC 2.4.1.47). Catalysed by ceramide galactosyltransferase: Ugt50B3 (108614624).
* Acylglycerone phosphate => O-Alkylglycerone phosphate. Acylglycerone phosphate + Long-chain alcohol <=> O-Alkylglycerone phosphate + Long-chain acid anion (R04311, EC 2.5.1.26). Catalysed by alkyldihydroxyacetonephosphate synthase: Agps (108617494).
